A KEGG organism pathway
Organism: Salipiger profundus (Prokaryotes > Bacteria > Alphaproteobacteria > Salipiger)
Projected from a reference pathway through KEGG orthologs, so not all of it need apply to this organism.

Reactions:
L-Aspartate => 4-Phospho-L-aspartate. ATP + L-Aspartate <=> ADP + 4-Phospho-L-aspartate (R00480, EC 2.7.2.4). Catalysed by aspartate kinase: Ga0080559_TMP3219, Ga0080559_TMP4871.
Sulfate => Adenylyl sulfate. ATP + Sulfate <=> Diphosphate + Adenylyl sulfate (R00529, EC 2.7.7.4). Catalysed by sulfate adenylyltransferase: Ga0080559_TMP2563.
Pyruvate + L-Aspartate 4-semialdehyde => (2S,4S)-4-Hydroxy-2,3,4,5-tetrahydrodipicolinate. L-Aspartate 4-semialdehyde + Pyruvate <=> (2S,4S)-4-Hydroxy-2,3,4,5-tetrahydrodipicolinate + H2O (R10147, EC 4.3.3.7). Catalysed by 4-hydroxy-tetrahydrodipicolinate synthase: Ga0080559_TMP3747, Ga0080559_TMP646.
(2S,4S)-4-Hydroxy-2,3,4,5-tetrahydrodipicolinate => 2,3,4,5-Tetrahydrodipicolinate. 2,3,4,5-Tetrahydrodipicolinate + NAD+ + H2O <=> (2S,4S)-4-Hydroxy-2,3,4,5-tetrahydrodipicolinate + NADH + H+ (R04198, EC 1.17.1.8). Catalysed by 4-hydroxy-tetrahydrodipicolinate reductase: Ga0080559_TMP657.
(2S,4S)-4-Hydroxy-2,3,4,5-tetrahydrodipicolinate => 2,3,4,5-Tetrahydrodipicolinate. 2,3,4,5-Tetrahydrodipicolinate + NADP+ + H2O <=> (2S,4S)-4-Hydroxy-2,3,4,5-tetrahydrodipicolinate + NADPH + H+ (R04199, EC 1.17.1.8). Catalysed by 4-hydroxy-tetrahydrodipicolinate reductase: Ga0080559_TMP657.

Other genes on the map:
Ga0080559_TMP2061: aspartate semialdehyde dehydrogenase [K00133; EC 1.2.1.11]

This pathway is Monobactam biosynthesis - Salipiger profundus.
KEGG pathway tpro00261
Class: Metabolism > Biosynthesis of other secondary metabolites
